TCA cycle II (plants and fungi)

Organism: Zea mays CML247
Source: MaizeGDB_E2P2_CML247 E2P2 pathway table (computationally predicted pathway/genome database)

Identifier: PWY-5690
Synonyms: TCA cycle -- aerobic respiration; tricarboxylic acid cycle; citric acid cycle; Szent-Gyorgyi-Krebs cycle; Krebs cycle
Pathway class: TCA cycle
Evidence in the reference record: computational

Summary (from the reference record of this pathway):
One of the main differences between the eukaryotic TCA cycle (described in this pathway) and the prokaryotic TCA cycle I (prokaryotic) is that the later contains an alternative route between (S)-malate and oxaloacetate, catalyzed by the enzyme malate:quinone oxidoreductase (EC 1.1.99.16). That enzyme is found in some bacteria, but is absence from most eukaryotes, in which the reaction is catalyzed only by the mitochondrial malate dehydrogenase (EC 1.1.1.37). Another difference concerns the enzyme isocitrate dehydrogenase. Prokaryotes possess only an isocitrate dehydrogenase (NADP-dependent) form, which supports both respiration via the TCA cycle and glutamate biosynthesis for anabolic reactions. Eukaryotes, on the other hand, have two types of the enzyme - NADP-dependent forms (EC 1.1.1.42) and NAD-dependent forms (EC 1.1.1.41). It has been shown that the NADP-dependent enzymes are involved primarily in glutamate biosynthesis, while the NAD-dependent enzymes are involved in respiration [PMID 2198251].

Steps:
1. fumarate + H2O <=> (S)-malate (EC 4.2.1.2; FUMHYDR-RXN)
   enzyme: fumarate hydratase, encoded by Zm00023ab017090, Zm00023ab023010, Zm00023ab056540, Zm00023ab097090, Zm00023ab170140, Zm00023ab202700, Zm00023ab255270, Zm00023ab318200, Zm00023ab318630
   follows step 9
2. (S)-malate + NAD+ <=> oxaloacetate + NADH + H+ (EC 1.1.1.37; MALATE-DEH-RXN)
   enzyme: (S)-malate dehydrogenase (NAD(+), oxaloacetate-forming), encoded by Zm00023ab042900, Zm00023ab047520, Zm00023ab054630, Zm00023ab061040, Zm00023ab063990, Zm00023ab076570, Zm00023ab138010, Zm00023ab159040, Zm00023ab162540, Zm00023ab184630, Zm00023ab193350, Zm00023ab193720, Zm00023ab227830, Zm00023ab300110, Zm00023ab305150, Zm00023ab337910, Zm00023ab354410
3. acetyl-CoA + H2O + oxaloacetate => citrate + coenzyme A + H+ (EC 2.3.3.3, 2.3.3.16, 2.3.3.1; CITSYN-RXN)
   enzyme: citrate (Re)-synthase, encoded by Zm00023ab211880, Zm00023ab211890, Zm00023ab243670, Zm00023ab246620
4. citrate <=> cis-aconitate + H2O (EC 4.2.1.3; ACONITATEDEHYDR-RXN)
   no enzyme is linked to this step in the database
5. cis-aconitate + H2O <=> D-threo-isocitrate (EC 4.2.1.3; ACONITATEHYDR-RXN)
   no enzyme is linked to this step in the database
6. NAD+ + D-threo-isocitrate => 2-oxoglutarate + NADH + CO2 (EC 1.1.1.286, 1.1.1.41; ISOCITRATE-DEHYDROGENASE-NAD+-RXN)
   enzyme: isocitrate--homoisocitrate dehydrogenase, encoded by Zm00023ab132250, Zm00023ab189020, Zm00023ab253350, Zm00023ab342510, Zm00023ab437390
7. 2-oxoglutarate + coenzyme A + NAD+ => succinyl-CoA + CO2 + NADH (EC 1.2.1.105; 2OXOGLUTARATEDEH-RXN)
   no enzyme is linked to this step in the database
8. succinyl-CoA + ADP + phosphate <=> succinate + coenzyme A + ATP (EC 6.2.1.5; SUCCCOASYN-RXN)
   enzyme: succinate--CoA ligase (ADP-forming), encoded by Zm00023ab083050, Zm00023ab110850, Zm00023ab190260, Zm00023ab254960, Zm00023ab292720, Zm00023ab334850
9. an electron-transfer quinone + succinate [in] <=> an electron-transfer quinol + fumarate [in] (EC 1.3.5.1; RXN-14971; location: inner membrane (sensu Gram-negative Bacteria))
   enzyme: succinate dehydrogenase, encoded by Zm00023ab046510, Zm00023ab059880, Zm00023ab100210, Zm00023ab101650, Zm00023ab121110, Zm00023ab178160, Zm00023ab225160, Zm00023ab227300, Zm00023ab235730, Zm00023ab269040, Zm00023ab299740, Zm00023ab307990, Zm00023ab312220, Zm00023ab315190, Zm00023ab347810, Zm00023ab356100, Zm00023ab368920, Zm00023ab379680, Zm00023ab386050, Zm00023ab429970, Zm00023ab430010, Zm00023ab434800

Genes (63): Zm00023ab017090, Zm00023ab023010, Zm00023ab056540, Zm00023ab097090, Zm00023ab170140, Zm00023ab202700, Zm00023ab255270, Zm00023ab318200, Zm00023ab318630, Zm00023ab042900, Zm00023ab047520, Zm00023ab054630, Zm00023ab061040, Zm00023ab063990, Zm00023ab076570, Zm00023ab138010, Zm00023ab159040, Zm00023ab162540, Zm00023ab184630, Zm00023ab193350, Zm00023ab193720, Zm00023ab227830, Zm00023ab300110, Zm00023ab305150, Zm00023ab337910, Zm00023ab354410, Zm00023ab211880, Zm00023ab211890, Zm00023ab243670, Zm00023ab246620, Zm00023ab132250, Zm00023ab189020, Zm00023ab253350, Zm00023ab342510, Zm00023ab437390, Zm00023ab083050, Zm00023ab110850, Zm00023ab190260, Zm00023ab254960, Zm00023ab292720, Zm00023ab334850, Zm00023ab046510, Zm00023ab059880, Zm00023ab100210, Zm00023ab101650, Zm00023ab121110, Zm00023ab178160, Zm00023ab225160, Zm00023ab227300, Zm00023ab235730, Zm00023ab269040, Zm00023ab299740, Zm00023ab307990, Zm00023ab312220, Zm00023ab315190, Zm00023ab347810, Zm00023ab356100, Zm00023ab368920, Zm00023ab379680, Zm00023ab386050, Zm00023ab429970, Zm00023ab430010, Zm00023ab434800
